Fanconi anemia pathway - Penicillium oxalicum
KEGG pathway pou03460
Organism: Penicillium oxalicum (Eukaryotes > Fungi > Ascomycetes > Eurotiomycetes)
Projected from a reference pathway through KEGG orthologs, so not all of it need apply to this organism.
Only part of this genome's gene assignments is listed here.
Class: Genetic Information Processing > Replication and repair

The Fanconi anemia pathway is required for the efficient repair of damaged DNA, especially interstrand cross-links (ICLs). DNA ICL is directly recognized by FANCM and associated proteins, that recruit the FA core complex. The FA core complex monoubiquitinates FANCD2 and FANCI. The monoubiquitinated FANCD2/FANCI becomes an active form and interacts with a series of DNA repair proteins and facilitates downstream repair pathways. Fanconi anemia is caused by mutations in one of at least 13 FA genes and is characterized by congenital growth abnormalities, bone marrow failure and cancer predisposition.

Interactions and regulation (reference wiring, genes placed by orthology)
- POX_a01602 [TELO2] activates POX_b02149 [ATR].
- The complex of POX_a01133 [BLM] + POX_g08771 [NCE4] + POX_b02559 [TOP3] binds POX_h09575 [RFA1]/POX_d04827 [RFA2].
- POX_a00818 [FAN1] activates the complex of POX_d05278 [MLH1] + POX_a01304 [PMS2].

Genes
- POX_g08816: DNA polymerase zeta catalytic subunit [K02350; EC 2.7.7.7]
- POX_b02559: DNA topoisomerase 3 [K03165; EC 5.6.2.1]
- POX_a00620: hypothetical protein [K03509; EC 2.7.7.7]
- POX_a01545: hypothetical protein [K03510; EC 2.7.7.7]
- POX_b01966: DNA polymerase kappa [K03511; EC 2.7.7.7]
- POX_a00982: hypothetical protein [K03515; EC 2.7.7.-]
- POX_d05627: DNA repair protein rhp51 [K04482]
- POX_b02149: hypothetical protein [K06640; EC 2.7.11.1]
- POX_h09575: Replication factor A protein 1 [K07466]
- POX_d05278: putative MutL protein [K08734]
- POX_b02883: Crossover junction endonuclease mus81 [K08991; EC 3.1.22.-]
- POX_d04827: hypothetical protein [K10739]
- POX_f07525: DNA repair protein rad16 [K10848; EC 3.1.-.-]
- POX_a00940: Mating-type switching protein swi10 [K10849]
- POX_a01304: hypothetical protein [K10858]
- POX_d05438: hypothetical protein [K10882; EC 3.1.22.-]
- POX_a01133: Bloom syndrome protein [K10901; EC 5.6.2.4]
- POX_a01602: hypothetical protein [K11137]
- POX_d04812: hypothetical protein [K11511]
- POX_a00491: Structure-specific endonuclease subunit slx1 [K15078; EC 3.6.1.-]
- POX_d05291: hypothetical protein [K15361]
- POX_a00818: hypothetical protein [K15363; EC 3.1.21.-, 3.1.4.1]
- POX_g08771: hypothetical protein [K15364]
